Protein modification > lipidation > glycophosphatidylinositol (GPI) anchor addition > GPI transamidase complex > component PIG-K
Brassica napus, MapMan bin assignment (PLAZA 5.0)

Identifier: 18.3.4.2.1
Parent bin: Protein modification > lipidation > glycophosphatidylinositol (GPI) anchor addition > GPI transamidase complex

Genes assigned to this bin (3):
- A06p05660
- A09p65770
- C05p06830
